One subsystem of AGORA2 Eubacterium infirmum F0142, a genome-scale metabolic model of Eubacterium infirmum F0142, version 2.01: 7 reactions and 6 genes.

1. DCMP Deaminase, EC 3.5.4.12
   dCMP + H2O + H+ <=> dUMP + Ammonium  (cytosol)
   Genes: HMPREF0380_RS01205

2. 5-Nucleotidase (dUMP), EC 3.1.3.5, 3.1.3.89
   dUMP + H2O => Deoxyuridine + phosphate  (cytosol)
   Genes: HMPREF0380_RS00070

3. Deoxycytidine Deaminase, EC 3.5.4.5
   Deoxycytidine + H2O + H+ => Deoxyuridine + Ammonium  (cytosol)
   Genes: HMPREF0380_RS04490

4. DUTP Diphosphatase, EC 3.6.1.-, 3.6.1.23, 3.6.1.9
   dUTP + H2O => dUMP + H+ + Diphosphate  (cytosol)
   Genes: HMPREF0380_RS05335

5. Cytidine Deaminase, EC 3.5.4.5
   Cytidine + H2O + H+ => Ammonium + Uridine  (cytosol)
   Genes: HMPREF0380_RS04490

6. Pyrimidine-Nucleoside Phosphorylase (Uracil), EC 2.4.2.2, 2.4.2.3
   phosphate + Uridine <=> alpha-D-Ribose 1-phosphate + uracil  (cytosol)
   Genes: HMPREF0380_RS03750 or HMPREF0380_RS00655

7. pyrimidine nucleoside phosphorylase cytosine, EC 2.4.2.2
   cytosine + alpha-D-Ribose 1-phosphate <=> Cytidine + phosphate  (cytosol)
   Genes: HMPREF0380_RS03750

Genes: HMPREF0380_RS04490, HMPREF0380_RS01205, HMPREF0380_RS05335, HMPREF0380_RS00070, HMPREF0380_RS03750, HMPREF0380_RS00655

Subsystem: Pyrimidine catabolism